Hydrogen sulfide biosynthesis in Corallincola holothuriorum

Class: Sulfur metabolism. Proteins placed by automatic annotation (unreviewed entries).

Sub-pathway: sulfite from sulfate
Step 1 of 3: sulfate adenylyltransferase (EC 2.7.7.4). Genes: cysN (DU002_10910, A0A368NH32), cysD (DU002_10905, A0A368NJ32)
  sulfate + ATP + H(+) = adenosine 5'-phosphosulfate + diphosphate [RHEA:18133]
Step 2 of 3: adenylyl-sulfate kinase (EC 2.7.1.25). Genes: cysC (DU002_10895, A0A368NFL3)
  adenosine 5'-phosphosulfate + ATP = 3'-phosphoadenylyl sulfate + ADP + H(+) [RHEA:24152]
Step 3 of 3: phosphoadenylyl-sulfate reductase (thioredoxin) (EC 1.8.4.8). Genes: cysH (DU002_03730, A0A368NLX0)
  [thioredoxin]-disulfide + sulfite + adenosine 3',5'-bisphosphate + 2 H(+) = [thioredoxin]-dithiol + 3'-phosphoadenylyl sulfate [RHEA:11724]

Sub-pathway: hydrogen sulfide from sulfite (NADPH route)
Step 1 of 1: assimilatory sulfite reductase (NADPH) (EC 1.8.1.2). Genes: DU002_03720 (A0A368NNC0), cysI (DU002_03725, A0A368NQP1)
  hydrogen sulfide + 3 NADP(+) + 3 H2O = sulfite + 3 NADPH + 4 H(+) [RHEA:13801]
